EMBL GEMs Agarivorans albus MKT 106: Transport
Organism: Agarivorans albus MKT 106
82 reactions and 89 genes.
The model file names no subsystems; reactions are grouped by the subsystem or pathway that their identifiers have in BiGG, VMH, KEGG or MetaCyc, so a group may be only a fragment of its pathway.

- H+ [extracellular space] + 2-Phosphoglycolate [extracellular space] <=> 2-Phosphoglycolate [cytosol] + H+ [cytosol]. 2 Phosphoglycolate transport inout via proton symport, no gene assigned.
- 3'-AMP [extracellular space] + H+ [extracellular space] <=> H+ [cytosol] + 3'-AMP [cytosol]. 3  AMP transport inout via proton symport, no gene assigned.
- 3'-cmp [extracellular space] + H+ [extracellular space] <=> H+ [cytosol] + 3'-cmp [cytosol]. 3  CMP transport in via proton symport, no gene assigned.
- 3'-GMP [extracellular space] + H+ [extracellular space] <=> H+ [cytosol] + 3'-GMP [cytosol]. Guanosine 3  phsophate transport inout via proton symport, no gene assigned.
- 3'-UMP [extracellular space] + H+ [extracellular space] <=> H+ [cytosol] + 3'-UMP [cytosol]. 3  UMP transport in via proton symport, no gene assigned.
- Phosphoenolpyruvate [cytosol] + N-Acetyl-D-glucosamine [extracellular space] => N-Acetyl-D-glucosamine 6-phosphate [cytosol] + Pyruvate [cytosol]. N-Acetyl-D-glucosamine transport via PEP:Pyr PTS, encoded by WP_016401192.1 and WP_016403637.1 and WP_016403638.1 and WP_016403639.1.
- ATP [cytosol] + H2O [cytosol] + R Acetoin [extracellular space] => ADP [cytosol] + H+ [cytosol] + Phosphate [cytosol] + R Acetoin [cytosol]. Acetoin transport via ABC system, no gene assigned.
- Adenosine [extracellular space] + H+ [extracellular space] => Adenosine [cytosol] + H+ [cytosol]. Adenosine transport in via proton symport, encoded by WP_016401420.1.
- ATP [cytosol] + H2O [cytosol] + L-Alanine [extracellular space] => ADP [cytosol] + L-Alanine [cytosol] + H+ [cytosol] + Phosphate [cytosol]. L-alanine transport via ABC system, encoded by WP_016399754.1 and WP_016399755.1 and WP_016399756.1 and WP_016399757.1 and WP_016399758.1.
- ATP [cytosol] + H2O [cytosol] + L-Arabinose [extracellular space] => ADP [cytosol] + L-Arabinose [cytosol] + H+ [cytosol] + Phosphate [cytosol]. L-arabinose transport via ABC system (EC 3.6.3.17), encoded by WP_016401912.1 or (WP_016400667.1 and WP_016400669.1 and WP_040306892.1).
- L-Arabinose [extracellular space] + H+ [extracellular space] <=> L-Arabinose [cytosol] + H+ [cytosol]. L-arabinose transport via proton symport, encoded by WP_016403225.1 or WP_016403258.1.
- L-Aspartate [extracellular space] + H+ [extracellular space] <=> L-Aspartate [cytosol] + H+ [cytosol]. L aspartate reversible transport via proton symport, encoded by WP_040307321.1.
- Cadmium [cytosol] + H+ [extracellular space] + Potassium [extracellular space] => H+ [cytosol] + Potassium [cytosol] + Cadmium [extracellular space]. Cadminum transport out via antiport, no gene assigned.
- Citrate [extracellular space] + H+ [extracellular space] + Mn2+ [extracellular space] => Citrate [cytosol] + H+ [cytosol] + Mn2+ [cytosol]. Citrate transport in via Mn complex, no gene assigned.
- Citrate [extracellular space] + H+ [extracellular space] + Nickel [extracellular space] => Citrate [cytosol] + H+ [cytosol] + Nickel [cytosol]. Citrate transport in via Ni complex, no gene assigned.
- Co2+ [cytosol] <=> Co2+ [extracellular space]. Cobalt (Co+2) transport via diffusion (extracellular to cytoplasm), encoded by WP_016401978.1.
- ATP [cytosol] + Cu2+ [cytosol] + H2O [cytosol] => ADP [cytosol] + H+ [cytosol] + Phosphate [cytosol] + Cu2+ [extracellular space]. Copper export via ATPase (EC 3.6.3.4), encoded by WP_016400368.1.
- Cytidine [extracellular space] + H+ [extracellular space] => Cytidine [cytosol] + H+ [cytosol]. Cytidine transport in via proton symport, encoded by WP_016401420.1.
- H+ [extracellular space] + Diacetyl [cytosol] => H+ [cytosol] + Diacetyl [extracellular space]. Diacetyl transport out via proton antiport, no gene assigned.
- D-Alanine [extracellular space] + H+ [extracellular space] <=> D-Alanine [cytosol] + H+ [cytosol]. D-alanine transport via proton symport, encoded by WP_016400857.1.
- Dodecanoate (n-C12:0) [periplasm] + H+ [periplasm] => Dodecanoate (n-C12:0) [cytosol] + H+ [cytosol]. Dodecanoate transport via proton symport, encoded by WP_016404000.1.
- H+ [extracellular space] + Dextrin [extracellular space] => H+ [cytosol] + Dextrin [cytosol]. Dextrin transport in via proton symport, no gene assigned.
- 1-deoxy-D-xylulose [extracellular space] <=> 1-deoxy-D-xylulose [periplasm]. 1-deoxy-d-xyluose transport, encoded by WP_016399843.1 or WP_016401147.1.
- ATP [cytosol] + H2O [cytosol] + Fe2+ [extracellular space] => ADP [cytosol] + Fe2+ [cytosol] + H+ [cytosol] + Phosphate [cytosol]. Iron (II) transport via ABC system, encoded by WP_016401078.1.
- Phosphoenolpyruvate [cytosol] + D-Fructose [extracellular space] => D-Fructose 1-phosphate [cytosol] + Pyruvate [cytosol]. D-fructose transport via PEP:Pyr PTS, encoded by WP_016400741.1 and WP_016401320.1 and WP_084681736.1.
- D-Galactose [extracellular space] + H+ [extracellular space] => D-Galactose [cytosol] + H+ [cytosol]. D galactose transport in via proton symport, encoded by WP_016403225.1.
- Phosphoenolpyruvate [cytosol] + D-Glucose [extracellular space] => D-Glucose 6-phosphate [cytosol] + Pyruvate [cytosol]. D-glucose transport via PEP:Pyr PTS, encoded by WP_016401192.1 and WP_016403637.1 and WP_016403638.1 and WP_016403639.1.
- ATP [cytosol] + H2O [cytosol] + L-Glutamate [extracellular space] => ADP [cytosol] + L-Glutamate [cytosol] + H+ [cytosol] + Phosphate [cytosol]. L-glutamate transport via ABC system (EC 3.6.3.21), encoded by WP_016403931.1 and WP_040307693.1.
- L-Glutamate [extracellular space] + H+ [extracellular space] <=> L-Glutamate [cytosol] + H+ [cytosol]. L glutamate transport via proton symport  reversible, encoded by WP_040307321.1.
- ATP [cytosol] + H2O [cytosol] + Beta-1,3/1,4-glucan (Barley, n=6, Glc beta1->3,4 Glc) [extracellular space] => ADP [cytosol] + H+ [cytosol] + Phosphate [cytosol] + Beta-1,3/1,4-glucan (Barley, n=6, Glc beta1->3,4 Glc) [cytosol]. Glucan transport via ATP transporter, no gene assigned.
- ATP [cytosol] + H2O [cytosol] + Beta-1,3/1,4-glucan (Barley, n=4, Glc beta1->3,4 Glc) [extracellular space] => ADP [cytosol] + H+ [cytosol] + Phosphate [cytosol] + Beta-1,3/1,4-glucan (Barley, n=4, Glc beta1->3,4 Glc) [cytosol]. Glucan transport via ATP transporter, no gene assigned.
- L-Glutamate [extracellular space] + Sodium [extracellular space] => L-Glutamate [cytosol] + Sodium [cytosol]. Na+/glutamate symport, encoded by WP_016399764.1.
- ATP [cytosol] + H2O [cytosol] + Glycine [periplasm] => ADP [cytosol] + Glycine [cytosol] + H+ [cytosol] + Phosphate [cytosol]. Glycine transport via ABC system, encoded by WP_016401499.1 and WP_016401500.1 and WP_016401501.1 and WP_016401502.1.
- Glycine betaine [extracellular space] + H+ [extracellular space] <=> Glycine betaine [cytosol] + H+ [cytosol]. Glycine betaine transport via proton symport, reversible, encoded by WP_016402966.1.
- H+ [extracellular space] + Hexadecanoate (n-C16:0) [extracellular space] => H+ [cytosol] + Hexadecanoate (n-C16:0) [cytosol]. Hexadecanoate transport via proton symport, encoded by WP_016403444.1.
- H+ [periplasm] + Hexadecanoate (n-C16:0) [periplasm] => H+ [cytosol] + Hexadecanoate (n-C16:0) [cytosol]. Hexadecanoate transport via proton symport, encoded by WP_016403444.1 or WP_051147617.1.
- Hg2+ [extracellular space] <=> Hg2+ [cytosol]. Mercury transport, no gene assigned.
- ATP [cytosol] + H2O [cytosol] + L-Isoleucine [extracellular space] => ADP [cytosol] + H+ [cytosol] + L-Isoleucine [cytosol] + Phosphate [cytosol]. L-isoleucine transport via ABC system, encoded by WP_016399754.1 and WP_016399755.1 and WP_016399756.1 and WP_016399757.1 and WP_016399758.1.
- H+ [extracellular space] + L-Isoleucine [extracellular space] <=> H+ [cytosol] + L-Isoleucine [cytosol]. L isoleucine reversible transport via proton symport, encoded by WP_084681784.1.
- H+ [extracellular space] + Myo-Inositol [extracellular space] <=> H+ [cytosol] + Myo-Inositol [cytosol]. Inositol transport in via proton symport, no gene assigned.
- Potassium [extracellular space] => Potassium [cytosol]. Potassium transport via uniport (facilitated diffusion), encoded by WP_040307662.1.
- ATP [cytosol] + H2O [cytosol] + L-Leucine [extracellular space] => ADP [cytosol] + H+ [cytosol] + L-Leucine [cytosol] + Phosphate [cytosol]. L-leucine transport via ABC system, encoded by WP_016399754.1 and WP_016399755.1 and WP_016399756.1 and WP_016399757.1 and WP_016399758.1.
- H+ [extracellular space] + L-Leucine [extracellular space] <=> H+ [cytosol] + L-Leucine [cytosol]. L leucine reversible transport via proton symport, encoded by WP_084681784.1.
- L-Leucine [periplasm] + Sodium [periplasm] <=> L-Leucine [cytosol] + Sodium [cytosol]. L-leucine transport in via sodium symport, encoded by WP_084681784.1.
- ATP [cytosol] + H2O [cytosol] + Laminaribiose [extracellular space] => ADP [cytosol] + H+ [cytosol] + Phosphate [cytosol] + Laminaribiose [cytosol]. Laminoribiose transport via ABC-transporter, no gene assigned.
- L-Lysine [cytosol] + H+ [extracellular space] => H+ [cytosol] + L-Lysine [extracellular space]. L lysine transport out via proton antiport reversible, encoded by WP_016400580.1.
- L-Lactate [cytosol] + Sodium [cytosol] + 2 H+ [extracellular space] + L-Malate [extracellular space] => 2 H+ [cytosol] + L-Malate [cytosol] + L-Lactate [extracellular space] + Sodium [extracellular space]. Malate HNa lactate antiporter, encoded by WP_016403447.1.
- ATP [cytosol] + H2O [cytosol] + Maltose [extracellular space] => ADP [cytosol] + H+ [cytosol] + Maltose [cytosol] + Phosphate [cytosol]. Maltose transport via ABC system (EC 3.6.3.19), encoded by WP_016402571.1 and WP_016402572.1 and WP_016402573.1 and WP_016402574.1 and WP_040307021.1.
- ATP [cytosol] + H2O [cytosol] + Maltohexaose [extracellular space] => ADP [cytosol] + H+ [cytosol] + Maltohexaose [cytosol] + Phosphate [cytosol]. Maltohexaose transport via ABC system, encoded by WP_016402571.1 and WP_016402572.1 and WP_016402573.1 and WP_016402574.1 and WP_040307021.1.
- ATP [cytosol] + H2O [cytosol] + Maltotriose [extracellular space] => ADP [cytosol] + H+ [cytosol] + Maltotriose [cytosol] + Phosphate [cytosol]. Maltotriose transport via ABC system (EC 3.6.3), encoded by WP_016402571.1 and WP_016402572.1 and WP_016402573.1 and WP_016402574.1 and WP_040307021.1.
- Phosphoenolpyruvate [cytosol] + D-Mannose [extracellular space] => D-Mannose 6-phosphate [cytosol] + Pyruvate [cytosol]. D-mannose transport via PEP:Pyr PTS, encoded by WP_016403309.1 or (WP_016401320.1 and WP_016403309.1 and WP_084681736.1).
- ATP [cytosol] + H2O [cytosol] + Mannotetraose [extracellular space] => ADP [cytosol] + H+ [cytosol] + Phosphate [cytosol] + Mannotetraose [cytosol]. Mannotetraose transport via ABC transporter, no gene assigned.
- Magnesium [extracellular space] => Magnesium [cytosol]. Magnesium transport in/out via permease (no H+), encoded by WP_016401978.1 or WP_016402124.1 or WP_016402909.1.
- Phosphoenolpyruvate [cytosol] + D-Mannitol [extracellular space] => D-Mannitol 1-phosphate [cytosol] + Pyruvate [cytosol]. Mannitol transport via PEP:Pyr PTS, encoded by WP_016403308.1 and WP_016403637.1 and WP_016403638.1.
- 4 H+ [cytosol] + Sodium [cytosol] + NADH [cytosol] + Ubiquinone-8 [cytosol] => NAD+ [cytosol] + Ubiquinol-8 [cytosol] + 3 H+ [periplasm] + Sodium [periplasm]. NADH: quinone oxidoreductas, NQR-type, encoded by WP_016400313.1 and WP_016400314.1 and WP_016400315.1 and WP_016400316.1 and WP_016400317.1 and WP_040306818.1.
- Sodium [cytosol] + 2 H+ [extracellular space] => 2 H+ [cytosol] + Sodium [extracellular space]. Sodium proton antiporter (H:NA is 2), encoded by WP_016401440.1 or WP_051147592.1.
- H+ [periplasm] + Ammonium [periplasm] => H+ [cytosol] + Ammonium [cytosol]. Ammonia ireversible transport (periplasm), encoded by WP_016400813.1.
- Nitrite [cytosol] + Nitrate [extracellular space] => Nitrate [cytosol] + Nitrite [extracellular space]. Nitrate transport in via nitrite antiport, encoded by WP_040307297.1.
- H+ [extracellular space] + Octadecanoate (n-C18:0) [extracellular space] => H+ [cytosol] + Octadecanoate (n-C18:0) [cytosol]. Octadecanoate transport via proton symport, encoded by WP_016403444.1.
- H+ [periplasm] + Octadecanoate (n-C18:0) [periplasm] => H+ [cytosol] + Octadecanoate (n-C18:0) [cytosol]. Octadecanoate transport via proton symport, encoded by WP_016401678.1.
- H+ [periplasm] + Octadecenoate (n-C18:1) [periplasm] => H+ [cytosol] + Octadecenoate (n-C18:1) [cytosol]. Octadecenoate transport via proton symport, encoded by WP_016401678.1.
- ATP [cytosol] + H2O [cytosol] + Phosphate [extracellular space] => ADP [cytosol] + H+ [cytosol] + 2 Phosphate [cytosol]. Phosphate transport via ABC system (EC 3.6.3.27), encoded by WP_016402866.1.
- ATP [cytosol] + H2O [cytosol] + Putrescine [extracellular space] => ADP [cytosol] + H+ [cytosol] + Phosphate [cytosol] + Putrescine [cytosol]. Putrescine transport via ABC system (EC 3.6.3.31), encoded by WP_016399826.1 and WP_016399827.1 and WP_016399828.1 and WP_040306659.1.
- Putrescine [cytosol] + Agmatine [periplasm] <=> Agmatine [cytosol] + Putrescine [periplasm]. Agmatine/putrescine antiporter (periplasm), no gene assigned.
- H+ [extracellular space] + Raffinose [extracellular space] => H+ [cytosol] + Raffinose [cytosol]. Raffinose transport in via proton symport, no gene assigned.
- 3 H+ [cytosol] + NAD+ [cytosol] + Ferredoxin (reduced form 4:2) [cytosol] => NADH [cytosol] + 2 H+ [extracellular space] + Ferredoxin (oxidized form 4:2) [cytosol]. Ferredoxin:NAD oxidoreductase ( 2 protons traslocation), encoded by WP_016401446.1 and WP_016401447.1 and WP_016401450.1 and WP_016401526.1 and WP_016401528.1 and WP_016401529.1.
- H+ [extracellular space] + Sulfate [extracellular space] => H+ [cytosol] + Sulfate [cytosol]. Sulfate transport in via proton symport, encoded by WP_016399890.1.
- Sulfur [extracellular space] <=> Sulfur [cytosol]. Sulfur diffusion, spontaneous (no gene).
- ATP [cytosol] + H2O [cytosol] + Taurine [extracellular space] => ADP [cytosol] + H+ [cytosol] + Phosphate [cytosol] + Taurine [cytosol]. Taurine transport via ABC system (EC 3.6.3.36), encoded by WP_016402306.1 and WP_016402307.1 and WP_016402308.1.
- ATP [cytosol] + H2O [cytosol] + Thiamin [extracellular space] => ADP [cytosol] + H+ [cytosol] + Phosphate [cytosol] + Thiamin [cytosol]. Thiamine transport via ABC system, encoded by WP_016404075.1 and WP_016404076.1 and WP_040307738.1.
- H+ [extracellular space] + Thymidine [extracellular space] => H+ [cytosol] + Thymidine [cytosol]. Thymidine transport in via proton symport, encoded by WP_016401420.1.
- H+ [extracellular space] + Tetradecanoate (n-C14:0) [extracellular space] => H+ [cytosol] + Tetradecanoate (n-C14:0) [cytosol]. Tetradecanoate transport via proton symport, encoded by WP_016403444.1.
- H+ [periplasm] + Tetradecanoate (n-C14:0) [periplasm] => H+ [cytosol] + Tetradecanoate (n-C14:0) [cytosol]. Tetradecanoate transport via proton symport, encoded by WP_016404000.1.
- ATP [cytosol] + H2O [cytosol] + L-Valine [extracellular space] => ADP [cytosol] + H+ [cytosol] + Phosphate [cytosol] + L-Valine [cytosol]. L-valine transport via ABC system, encoded by WP_016399754.1 and WP_016399755.1 and WP_016399756.1 and WP_016399757.1 and WP_016399758.1.
- H+ [extracellular space] + L-Valine [extracellular space] <=> H+ [cytosol] + L-Valine [cytosol]. L valine reversible transport via proton symport, encoded by WP_084681784.1.
- H+ [extracellular space] + Xanthine [extracellular space] => H+ [cytosol] + Xanthine [cytosol]. Xanthine transport in via proton symport, encoded by WP_016400623.1.
- ATP [cytosol] + H2O [cytosol] + Xylotriose [extracellular space] => ADP [cytosol] + H+ [cytosol] + Phosphate [cytosol] + Xylotriose [cytosol]. Xylotriose ABC transport, no gene assigned.
- ATP [cytosol] + H2O [cytosol] + D-Xylose [extracellular space] => ADP [cytosol] + H+ [cytosol] + Phosphate [cytosol] + D-Xylose [cytosol]. D-xylose transport via ABC system, encoded by (WP_016402013.1 and WP_016403161.1 and WP_016403162.1) or (WP_016403947.1 and WP_016403949.1 and WP_084681704.1).
- ATP [cytosol] + H2O [cytosol] + Xylobiose [extracellular space] => ADP [cytosol] + H+ [cytosol] + Phosphate [cytosol] + Xylobiose [cytosol]. Xylobiose ABC transport, no gene assigned.
- H+ [extracellular space] + D-Xylose [extracellular space] => H+ [cytosol] + D-Xylose [cytosol]. D-xylose transport in via proton symport, encoded by WP_016403225.1.
- Formate [extracellular space] + H+ [extracellular space] => Formate [cytosol] + H+ [cytosol]. Formate transport in via proton symport, encoded by WP_016399990.1 or WP_016401003.1 or WP_016403629.1.
- Formate [cytosol] => Formate [extracellular space]. Formate transport via diffusion, encoded by WP_016403629.1.